MapMan bin: Cell cycle organisation > cytokinesis > phragmoplast disassembly > NACK-PQR signalling pathway
Species: Secale cereale
Database: MapMan bin assignment (PLAZA 5.0)
Identifier: 13.4.4.1
Parent bin: Cell cycle organisation > cytokinesis > phragmoplast disassembly
Child terms with annotated genes: Cell cycle organisation > cytokinesis > phragmoplast disassembly > NACK-PQR signalling pathway > microtubule-destabilizing kinesin (NACK) (4); Cell cycle organisation > cytokinesis > phragmoplast disassembly > NACK-PQR signalling pathway > MAPKK-kinase (NPK/ANP) (1); Cell cycle organisation > cytokinesis > phragmoplast disassembly > NACK-PQR signalling pathway > MAPK-kinase (NQK/ANQ) (3); Cell cycle organisation > cytokinesis > phragmoplast disassembly > NACK-PQR signalling pathway > MAP-kinase (NRK/MPK) (3)

Cell cycle organisation > cytokinesis > phragmoplast disassembly > NACK-PQR signalling pathway > microtubule-destabilizing kinesin (NACK) (4):
- GWHGASIY011364
- GWHGASIY028338
- GWHGASIY028357
- GWHGASIY030989

Cell cycle organisation > cytokinesis > phragmoplast disassembly > NACK-PQR signalling pathway > MAPKK-kinase (NPK/ANP) (1):
GWHGASIY026056

Cell cycle organisation > cytokinesis > phragmoplast disassembly > NACK-PQR signalling pathway > MAPK-kinase (NQK/ANQ) (3):
GWHGASIY021892, GWHGASIY022954, GWHGASIY037419

Cell cycle organisation > cytokinesis > phragmoplast disassembly > NACK-PQR signalling pathway > MAP-kinase (NRK/MPK) (3):
GWHGASIY022201, GWHGASIY039219, GWHGASIY002340
